Organism: Homo sapiens
Evidence: text mining, prediction, high-throughput screens or automatic expansion of pathway diagrams; not curated as such by hand

Text-mined or predicted regulation:
- Transcription factors without a cited paper, each regulates transcription of [this gene product]: CEBPA, CTCF, E2F4, ESR1, FOXA1, GATA2, MITF, STAT1, TAL1, TFAP2C [PAZAR, DoRothEA confidence D]; CXXC4, ESR2, KLF4, KLF5, KMT2A, MNT, TBP [ReMap, DoRothEA confidence D]; E2F1 [ReMap, RegNetwork, TRED, DoRothEA confidence D]; VDR [HOCOMOCO, PAZAR, DoRothEA confidence C]

Target: C4orf36
Identifier: Q96KX1
Protein name: Uncharacterized protein C4orf36